Phenylacetate degradation in Deinococcus geothermalis DSM 11300

Class: Aromatic compound metabolism. Proteins placed by automatic annotation (unreviewed entries).

Member: phenylacetate--CoA ligase (EC 6.2.1.30). Genes: Dgeo_2409 (Q1J3U1)
  2-phenylacetate + ATP + CoA = phenylacetyl-CoA + AMP + diphosphate [RHEA:20956]
